MapMan bin: Solute transport > carrier-mediated transport > APC superfamily > AAAP family
Species: Carpinus fangiana
Database: MapMan bin assignment (PLAZA 5.0)
Identifier: 24.2.3.4
Parent bin: Solute transport > carrier-mediated transport > APC superfamily
Child terms with annotated genes: Solute transport > carrier-mediated transport > APC superfamily > AAAP family > amino acid transporter (AAP) (7); Solute transport > carrier-mediated transport > APC superfamily > AAAP family > amino acid transporter (LHT) (9); Solute transport > carrier-mediated transport > APC superfamily > AAAP family > proline transporter (ProT) (3); Solute transport > carrier-mediated transport > APC superfamily > AAAP family > amino acid transporter (ANT) (3); Solute transport > carrier-mediated transport > APC superfamily > AAAP family > auxin transporter (AUX/LAX) (4); Solute transport > carrier-mediated transport > APC superfamily > AAAP family > gamma-aminobutyric acid transporter (GAT) (4); Solute transport > carrier-mediated transport > APC superfamily > AAAP family > solute transporter (AAAP) (9)

Solute transport > carrier-mediated transport > APC superfamily > AAAP family > amino acid transporter (AAP) (7):
Cfa002192, Cfa005230, Cfa016947, Cfa016948, Cfa016949, Cfa018111, Cfa020713

Solute transport > carrier-mediated transport > APC superfamily > AAAP family > amino acid transporter (LHT) (9):
Cfa005324, Cfa007046, Cfa007267, Cfa009311, Cfa012465, Cfa014044, Cfa018488, Cfa018618, Cfa018873

Solute transport > carrier-mediated transport > APC superfamily > AAAP family > proline transporter (ProT) (3):
Cfa001378, Cfa019263, Cfa019264

Solute transport > carrier-mediated transport > APC superfamily > AAAP family > amino acid transporter (ANT) (3):
- Cfa020099
- Cfa007087
- Cfa005367

Solute transport > carrier-mediated transport > APC superfamily > AAAP family > auxin transporter (AUX/LAX) (4):
Cfa017232 Cfa001350 Cfa015980 Cfa005218

Solute transport > carrier-mediated transport > APC superfamily > AAAP family > gamma-aminobutyric acid transporter (GAT) (4):
Cfa010089, Cfa011216, Cfa011217, Cfa012826

Solute transport > carrier-mediated transport > APC superfamily > AAAP family > solute transporter (AAAP) (9):
Cfa001239, Cfa001934, Cfa007717, Cfa008708, Cfa008832, Cfa008977, Cfa013728, Cfa017346, Cfa024701
